# Protein homeostasis > ubiquitin-proteasome system > ubiquitin-fold protein deconjugation > ubiquitin deconjugation > UBP deubiquitinase activities > deubiquitinase (UBP1-2)

Organism: Tarenaya hassleriana
Source: MapMan bin assignment (PLAZA 5.0)

Genes assigned to this bin (2):
- THA.LOC104801027
- THA.LOC104826119

Identifier: 19.2.3.1.1.1
Parent bin: Protein homeostasis > ubiquitin-proteasome system > ubiquitin-fold protein deconjugation > ubiquitin deconjugation > UBP deubiquitinase activities
